MapMan bin: Protein biosynthesis > translation termination
Species: Ostreococcus lucimarinus
Database: MapMan bin assignment (Mercator4 X4, Ensembl Plants 39)
Identifier: 17.5
Parent bin: Protein biosynthesis
Child terms with annotated genes: Protein biosynthesis > translation termination > eRF1 peptide release factor (1); Protein biosynthesis > translation termination > eRF3 peptide release factor (1); Protein biosynthesis > translation termination > ribosome recycling factor (RLI/ABCE) (2)

Protein biosynthesis > translation termination > eRF1 peptide release factor (1):
- OSTLU_49593 (hypothetical protein)

Protein biosynthesis > translation termination > eRF3 peptide release factor (1):
- OSTLU_14961 (hypothetical protein)

Protein biosynthesis > translation termination > ribosome recycling factor (RLI/ABCE) (2):
OSTLU_27256 OSTLU_29654
